AMP biosynthesis via salvage pathway in Neoaquamicrobium microcysteis

Class: Purine metabolism. Proteins placed by automatic annotation (unreviewed entries).

Sub-pathway: AMP from ADP
Step 1 of 1: adenylate kinase (EC 2.7.4.3). Genes: adk (FY036_03045, A0A5D4H416)
  AMP + ATP = 2 ADP [RHEA:12973]

Sub-pathway: AMP from adenine
Step 1 of 1: adenine phosphoribosyltransferase (EC 2.4.2.7). Genes: apt (FY036_18795, A0A5D4GTQ0)
  AMP + diphosphate = 5-phospho-alpha-D-ribose 1-diphosphate + adenine [RHEA:16609]
